Cytoskeleton organisation > microtubular network > microtubule Tubulin heterodimer formation > Augmin gamma-Tubulin Ring Complex recruiting complex > component AUG8
Phyllostachys edulis, MapMan bin assignment (PLAZA 5.0)

Identifier: 20.1.2.2.8
Parent bin: Cytoskeleton organisation > microtubular network > microtubule Tubulin heterodimer formation > Augmin gamma-Tubulin Ring Complex recruiting complex

Genes assigned to this bin (2):
- PH02Gene28901
- PH02Gene24929
